EMBL GEMs Chlorobaculum parvum NCIB 8327: Glycerophospholipid metabolism
Organism: Chlorobaculum parvum NCIB 8327
123 reactions and 15 genes.
The model file names no subsystems; reactions are grouped by the subsystem or pathway that their identifiers have in BiGG, VMH, KEGG or MetaCyc, so a group may be only a fragment of its pathway.

1. Acyl-(acyl carrier protein):phosphate acyltransferase (C12:0)
   Dodecanoyl-ACP (n-C12:0ACP) + H+ + Phosphate -> Acyl carrier protein + Dodecanoly-phosphate (n-C12:0)  (cytosol)
   Genes: WP_041466216.1

2. Acyl-phosphate:glycerol-3-phosphate acyltransferase (C12:0)
   Dodecanoly-phosphate (n-C12:0) + Glycerol 3-phosphate -> 1-dodecanoyl-sn-glycerol 3-phosphate + H+ + Phosphate  (cytosol)
   Genes: WP_012503223.1

3. 1-tetradecanoyl-sn-glycerol 3-phosphate O-acyltransferase (n-C12:0), EC 2.3.1.51
   1-dodecanoyl-sn-glycerol 3-phosphate + Dodecanoyl-ACP (n-C12:0ACP) -> Acyl carrier protein + 1,2-didodecanoyl-sn-glycerol 3-phosphate  (cytosol)
   Genes: WP_012503137.1

4. CDP-diacylglycerol synthetase (n-C12:0), EC 2.7.7.41
   CTP + H+ + 1,2-didodecanoyl-sn-glycerol 3-phosphate -> CDP-1,2-didodecanoylglycerol + Diphosphate  (cytosol)
   Genes: WP_012502362.1

5. Phosphatidylglycerol synthase (n-C12:0), EC 2.7.8.5
   CDP-1,2-didodecanoylglycerol + Glycerol 3-phosphate -> CMP + H+ + Phosphatidylglycerophosphate (didodecanoyl, n-C12:0)  (cytosol)
   Genes: WP_012501782.1 or WP_012502924.1

6. Phosphatidylglycerol phosphate phosphatase (n-C14:0), EC 3.1.3.27
   H2O + Phosphatidylglycerophosphate (didodecanoyl, n-C12:0) -> Phosphatidylglycerol (didodecanoyl, n-C12:0) + Phosphate  (cytosol)
   Genes: WP_012502923.1

7. Phosphatidylserine syntase (n-C12:0), EC 2.7.8.8
   CDP-1,2-didodecanoylglycerol + L-Serine -> CMP + H+ + Phosphatidylserine (didodecanoyl, n-C12:0)  (cytosol)
   Genes: WP_041466126.1

8. Phosphatidylserine decarboxylase (n-C12:0), EC 4.1.1.65
   H+ + Phosphatidylserine (didodecanoyl, n-C12:0) -> CO2 + Phosphatidylethanolamine (didodecanoyl, n-C12:0)  (cytosol)
   Genes: WP_012501824.1

9. Acyl-(acyl carrier protein):phosphate acyltransferase (C14:0)
   H+ + Myristoyl-ACP (n-C14:0ACP) + Phosphate -> Acyl carrier protein + Tetradecanoyl-phosphate (n-C14:0)  (cytosol)
   Genes: WP_041466216.1

10. Acyl-phosphate:glycerol-3-phosphate acyltransferase (C14:0)
   Glycerol 3-phosphate + Tetradecanoyl-phosphate (n-C14:0) -> 1-tetradecanoyl-sn-glycerol 3-phosphate + H+ + Phosphate  (cytosol)
   Genes: WP_012503223.1

11. 1-tetradecanoyl-sn-glycerol 3-phosphate O-acyltransferase (n-C14:0), EC 2.3.1.51
   1-tetradecanoyl-sn-glycerol 3-phosphate + Myristoyl-ACP (n-C14:0ACP) -> Acyl carrier protein + 1,2-ditetradecanoyl-sn-glycerol 3-phosphate  (cytosol)
   Genes: WP_012503137.1

12. CDP-diacylglycerol synthetase (n-C14:0), EC 2.7.7.41
   CTP + H+ + 1,2-ditetradecanoyl-sn-glycerol 3-phosphate -> CDP-1,2-ditetradecanoylglycerol + Diphosphate  (cytosol)
   Genes: WP_012502362.1

13. Phosphatidylglycerol synthase (n-C14:0)
   CDP-1,2-ditetradecanoylglycerol + Glycerol 3-phosphate -> CMP + H+ + Phosphatidylglycerophosphate (ditetradecanoyl, n-C14:0)  (cytosol)
   Genes: WP_012501782.1 or WP_012502924.1

14. Phosphatidylglycerol phosphate phosphatase (n-C14:0)
   H2O + Phosphatidylglycerophosphate (ditetradecanoyl, n-C14:0) -> Phosphatidylglycerol (ditetradecanoyl, n-C14:0) + Phosphate  (cytosol)
   Genes: WP_012502923.1

15. Phosphatidylserine syntase (n-C14:0)
   CDP-1,2-ditetradecanoylglycerol + L-Serine -> CMP + H+ + Phosphatidylserine (ditetradecanoyl, n-C14:0)  (cytosol)
   Genes: WP_041466126.1

16. Phosphatidylserine decarboxylase (n-C14:0)
   H+ + Phosphatidylserine (ditetradecanoyl, n-C14:0) -> CO2 + Phosphatidylethanolamine (ditetradecanoyl, n-C14:0)  (cytosol)
   Genes: WP_012501824.1

17. Acyl-(acyl carrier protein):phosphate acyltransferase (C14:1)
   H+ + Phosphate + Cis-tetradec-7-enoyl-[acyl-carrier protein] (n-C14:1) -> Acyl carrier protein + Tetradecanoyl-phosphate (n-C14:1)  (cytosol)
   Genes: WP_041466216.1

18. Acyl-phosphate:glycerol-3-phosphate acyltransferase (C14:1)
   Glycerol 3-phosphate + Tetradecanoyl-phosphate (n-C14:1) -> 1-tetradec-7-enoyl-sn-glycerol 3-phosphate + H+ + Phosphate  (cytosol)
   Genes: WP_012503223.1

19. 1-tetradec-7-enoyl-sn-glycerol 3-phosphate O-acyltransferase (n-C14:1), EC 2.3.1.51
   1-tetradec-7-enoyl-sn-glycerol 3-phosphate + Cis-tetradec-7-enoyl-[acyl-carrier protein] (n-C14:1) -> Acyl carrier protein + 1,2-ditetradec-7-enoyl-sn-glycerol 3-phosphate  (cytosol)
   Genes: WP_012503137.1

20. CDP-diacylglycerol synthetase (n-C14:1), EC 2.7.7.41
   CTP + H+ + 1,2-ditetradec-7-enoyl-sn-glycerol 3-phosphate -> CDP-1,2-ditetradec-7-enoylglycerol + Diphosphate  (cytosol)

21. Phosphatidylglycerol synthase (n-C14:1)
   CDP-1,2-ditetradec-7-enoylglycerol + Glycerol 3-phosphate -> CMP + H+ + Phosphatidylglycerophosphate (ditetradec-7-enoyl, n-C14:1)  (cytosol)
   Genes: WP_012501782.1 or WP_012502924.1

22. Phosphatidylglycerol phosphate phosphatase (n-C14:1)
   H2O + Phosphatidylglycerophosphate (ditetradec-7-enoyl, n-C14:1) -> Phosphatidylglycerol (ditetradec-7-enoyl, n-C14:1) + Phosphate  (cytosol)
   Genes: WP_012502923.1

23. Phosphatidylserine syntase (n-C14:1)
   CDP-1,2-ditetradec-7-enoylglycerol + L-Serine -> CMP + H+ + Phosphatidylserine (ditetradec-7-enoyl, n-C14:1)  (cytosol)
   Genes: WP_041466126.1

24. Phosphatidylserine decarboxylase (n-C14:1)
   H+ + Phosphatidylserine (ditetradec-7-enoyl, n-C14:1) -> CO2 + Phosphatidylethanolamine (ditetradec-7-enoyl, n-C14:1)  (cytosol)
   Genes: WP_012501824.1

25. Acyl-(acyl carrier protein):phosphate acyltransferase (C16:0)
   H+ + Palmitoyl-ACP (n-C16:0ACP) + Phosphate -> Acyl carrier protein + Hexadecanoyl-phosphate (n-C16:0)  (cytosol)
   Genes: WP_041466216.1

26. Acyl-phosphate:glycerol-3-phosphate acyltransferase (C16:0)
   Glycerol 3-phosphate + Hexadecanoyl-phosphate (n-C16:0) -> 1-hexadecanoyl-sn-glycerol 3-phosphate + H+ + Phosphate  (cytosol)
   Genes: WP_012503223.1

27. 1-hexadecanoyl-sn-glycerol 3-phosphate O-acyltransferase (n-C16:0), EC 2.3.1.51
   1-hexadecanoyl-sn-glycerol 3-phosphate + Palmitoyl-ACP (n-C16:0ACP) -> Acyl carrier protein + 1,2-dihexadecanoyl-sn-glycerol 3-phosphate  (cytosol)
   Genes: WP_012502158.1 or WP_012503137.1

28. CDP-diacylglycerol synthetase (n-C16:0), EC 2.7.7.41
   CTP + H+ + 1,2-dihexadecanoyl-sn-glycerol 3-phosphate -> CDP-1,2-dihexadecanoylglycerol + Diphosphate  (cytosol)
   Genes: WP_012502362.1 or WP_012503025.1

29. CDPPT160
   CDP-1,2-dihexadecanoylglycerol + Myo-Inositol -> CMP + H+ + Phosphatidyl 1D myo inositol  (cytosol)

30. Phosphatidylglycerol synthase (n-C16:0), EC 2.7.8.5
   CDP-1,2-dihexadecanoylglycerol + Glycerol 3-phosphate -> CMP + H+ + Phosphatidylglycerophosphate (dihexadecanoyl, n-C16:0)  (cytosol)
   Genes: WP_012501782.1 or WP_012502924.1

31. Phosphatidylglycerol phosphate phosphatase (n-C16:0), EC 3.1.3.27
   H2O + Phosphatidylglycerophosphate (dihexadecanoyl, n-C16:0) -> Phosphatidylglycerol (dihexadecanoyl, n-C16:0) + Phosphate  (cytosol)
   Genes: WP_012502923.1

32. Phosphatidylserine syntase (n-C16:0), EC 2.7.8.8
   CDP-1,2-dihexadecanoylglycerol + L-Serine -> CMP + H+ + Phosphatidylserine (dihexadecanoyl, n-C16:0)  (cytosol)
   Genes: WP_041466126.1

33. Phosphatidylserine decarboxylase (n-C16:0), EC 4.1.1.65
   H+ + Phosphatidylserine (dihexadecanoyl, n-C16:0) -> CO2 + Phosphatidylethanolamine (dihexadecanoyl, n-C16:0)  (cytosol)
   Genes: WP_012501824.1

34. Acyl-(acyl carrier protein):phosphate acyltransferase (C16:1)
   H+ + Cis-hexadec-9-enoyl-[acyl-carrier protein] (n-C16:1) + Phosphate -> Acyl carrier protein + Hexadecanoyl-phosphate (n-C16:1)  (cytosol)
   Genes: WP_041466216.1

35. Acyl-phosphate:glycerol-3-phosphate acyltransferase (C16:1)
   Glycerol 3-phosphate + Hexadecanoyl-phosphate (n-C16:1) -> 1-hexadec-9-enoyl-sn-glycerol 3-phosphate + H+ + Phosphate  (cytosol)
   Genes: WP_012503223.1

36. 1-hexadec-7-enoyl-sn-glycerol 3-phosphate O-acyltransferase (n-C16:1), EC 2.3.1.51
   1-hexadec-9-enoyl-sn-glycerol 3-phosphate + Cis-hexadec-9-enoyl-[acyl-carrier protein] (n-C16:1) -> Acyl carrier protein + 1,2-dihexadec-9-enoyl-sn-glycerol 3-phosphate  (cytosol)
   Genes: WP_012503137.1

37. CDP-diacylglycerol synthetase (n-C16:1), EC 2.7.7.41
   CTP + H+ + 1,2-dihexadec-9-enoyl-sn-glycerol 3-phosphate -> CDP-1,2-dihexadec-9-enoylglycerol + Diphosphate  (cytosol)
   Genes: WP_012502362.1 or WP_012503025.1

38. Phosphatidylglycerol synthase (n-C16:1), EC 2.7.8.5
   CDP-1,2-dihexadec-9-enoylglycerol + Glycerol 3-phosphate -> CMP + H+ + Phosphatidylglycerophosphate (dihexadec-9-enoyl, n-C16:1)  (cytosol)
   Genes: WP_012501782.1 or WP_012502924.1

39. Phosphatidylglycerol phosphate phosphatase (n-C16:1), EC 3.1.3.27
   H2O + Phosphatidylglycerophosphate (dihexadec-9-enoyl, n-C16:1) -> Phosphatidylglycerol (dihexadec-9-enoyl, n-C16:1) + Phosphate  (cytosol)
   Genes: WP_012502923.1

40. Phosphatidylserine syntase (n-C16:1), EC 2.7.8.8
   CDP-1,2-dihexadec-9-enoylglycerol + L-Serine -> CMP + H+ + Phosphatidylserine (dihexadec-9-enoyl, n-C16:1)  (cytosol)
   Genes: WP_041466126.1

41. Phosphatidylserine decarboxylase (n-C16:1), EC 4.1.1.65
   H+ + Phosphatidylserine (dihexadec-9-enoyl, n-C16:1) -> CO2 + Phosphatidylethanolamine (dihexadec-9enoyl, n-C16:1)  (cytosol)
   Genes: WP_012501824.1

42. Acyl-(acyl carrier protein):phosphate acyltransferase (C18:0)
   H+ + Octadecanoyl-ACP (n-C18:0ACP) + Phosphate -> Acyl carrier protein + Octadecanoyl-phosphate (n-C18:0)  (cytosol)
   Genes: WP_041466216.1

43. Acyl-phosphate:glycerol-3-phosphate acyltransferase (C18:0)
   Glycerol 3-phosphate + Octadecanoyl-phosphate (n-C18:0) -> 1-octadecanoyl-sn-glycerol 3-phosphate + H+ + Phosphate  (cytosol)
   Genes: WP_012503223.1

44. 1-octadecanoyl-sn-glycerol 3-phosphate O-acyltransferase (n-C18:0), EC 2.3.1.51
   1-octadecanoyl-sn-glycerol 3-phosphate + Octadecanoyl-ACP (n-C18:0ACP) -> Acyl carrier protein + 1,2-dioctadecanoyl-sn-glycerol 3-phosphate  (cytosol)
   Genes: WP_012503137.1

45. CDP-diacylglycerol synthetase (n-C18:0), EC 2.7.7.41
   CTP + H+ + 1,2-dioctadecanoyl-sn-glycerol 3-phosphate -> CDP-1,2-dioctadecanoylglycerol + Diphosphate  (cytosol)
   Genes: WP_012502362.1 or WP_012503025.1

46. Phosphatidylglycerol synthase (n-C18:0), EC 2.7.8.5
   CDP-1,2-dioctadecanoylglycerol + Glycerol 3-phosphate -> CMP + H+ + Phosphatidylglycerophosphate (dioctadecanoyl, n-C18:0)  (cytosol)
   Genes: WP_012501782.1 or WP_012502924.1

47. Phosphatidylglycerol phosphate phosphatase (n-C18:0), EC 3.1.3.27
   H2O + Phosphatidylglycerophosphate (dioctadecanoyl, n-C18:0) -> Phosphatidylglycerol (dioctadecanoyl, n-C18:0) + Phosphate  (cytosol)
   Genes: WP_012502923.1

48. Phosphatidylserine syntase (n-C18:0), EC 2.7.8.8
   CDP-1,2-dioctadecanoylglycerol + L-Serine -> CMP + H+ + Phosphatidylserine (dioctadecanoyl, n-C18:0)  (cytosol)
   Genes: WP_041466126.1

49. Phosphatidylserine decarboxylase (n-C18:0), EC 4.1.1.65
   H+ + Phosphatidylserine (dioctadecanoyl, n-C18:0) -> CO2 + Phosphatidylethanolamine (dioctadecanoyl, n-C18:0)  (cytosol)
   Genes: WP_012501824.1

50. Acyl-(acyl carrier protein):phosphate acyltransferase (C18:1)
   H+ + Cis-octadec-11-enoyl-[acyl-carrier protein] (n-C18:1) + Phosphate -> Acyl carrier protein + Octadecanoyl-phosphate (n-C18:1)  (cytosol)
   Genes: WP_041466216.1

51. Acylphosphatase (C18:1)
   H2O + Octadecanoyl-phosphate (n-C18:1) -> 2 H+ + Octadecenoate (n-C18:1) + Phosphate  (cytosol)

52. Aldose reductase (acetol)
   Acetol + H+ + NADH -> (R)-Propane-1,2-diol + NAD+  (cytosol)
   Genes: WP_012502304.1

53. Diacylglycerol kinase (n-C12:0)
   1,2-Diacyl-sn-glycerol (didodecanoyl, n-C12:0) + ATP -> ADP + H+ + 1,2-didodecanoyl-sn-glycerol 3-phosphate  (cytosol)
   Genes: WP_012501647.1

54. Diacylglycerol kinase (n-C14:0)
   1,2-Diacyl-sn-glycerol (ditetradecanoyl, n-C14:0) + ATP -> ADP + H+ + 1,2-ditetradecanoyl-sn-glycerol 3-phosphate  (cytosol)
   Genes: WP_012501647.1

55. Diacylglycerol kinase (n-C14:1)
   1,2-Diacyl-sn-glycerol (ditetradec-7-enoyl, n-C14:1) + ATP -> ADP + H+ + 1,2-ditetradec-7-enoyl-sn-glycerol 3-phosphate  (cytosol)
   Genes: WP_012501647.1

56. Diacylglycerol kinase (n-C16:0), EC 2.7.1.107
   1,2-Diacyl-sn-glycerol (dihexadecanoyl, n-C16:0) + ATP -> ADP + H+ + 1,2-dihexadecanoyl-sn-glycerol 3-phosphate  (cytosol)
   Genes: WP_012501647.1

57. Diacylglycerol kinase (n-C16:1)
   1,2-Diacyl-sn-glycerol (dihexadec-9-enoyl, n-C16:1) + ATP -> ADP + H+ + 1,2-dihexadec-9-enoyl-sn-glycerol 3-phosphate  (cytosol)
   Genes: WP_012501647.1

58. Diacylglycerol kinase (n-C18:0)
   1,2-Diacyl-sn-glycerol (dioctadecanoyl, n-C18:0) + ATP -> ADP + H+ + 1,2-dioctadecanoyl-sn-glycerol 3-phosphate  (cytosol)
   Genes: WP_012501647.1

59. Diacylglycerol kinase (n-C18:1)
   1,2-Diacyl-sn-glycerol (dioctadec-11-enoyl, n-C18:1) + ATP -> ADP + H+ + 1,2-dioctadec-11-enoyl-sn-glycerol 3-phosphate  (cytosol)
   Genes: WP_012501647.1

60. CDP-diacylglycerol synthetase (n-C18:1), EC 2.7.7.41
   CTP + H+ + 1,2-dioctadec-11-enoyl-sn-glycerol 3-phosphate -> CDP-1,2-dioctadec-11-enoylglycerol + Diphosphate  (cytosol)
   Genes: WP_012502362.1 or WP_012503025.1

61. Phosphatidylglycerol synthase (n-C18:1), EC 2.7.8.5
   CDP-1,2-dioctadec-11-enoylglycerol + Glycerol 3-phosphate -> CMP + H+ + Phosphatidylglycerophosphate (dioctadec-11-enoyl, n-C18:1)  (cytosol)
   Genes: WP_012501782.1 or WP_012502924.1

62. Phosphatidylglycerol phosphate phosphatase (n-C18:1), EC 3.1.3.27
   H2O + Phosphatidylglycerophosphate (dioctadec-11-enoyl, n-C18:1) -> Phosphatidylglycerol (dioctadec-11-enoyl, n-C18:1) + Phosphate  (cytosol)
   Genes: WP_012502923.1

63. Phosphatidylserine syntase (n-C18:1), EC 2.7.8.8
   CDP-1,2-dioctadec-11-enoylglycerol + L-Serine -> CMP + H+ + Phosphatidylserine (dioctadec-11-enoyl, n-C18:1)  (cytosol)
   Genes: WP_041466126.1

64. Phosphatidylserine decarboxylase (n-C18:1), EC 4.1.1.65
   H+ + Phosphatidylserine (dioctadec-11-enoyl, n-C18:1) -> CO2 + Phosphatidylethanolamine (dioctadec-11-enoyl, n-C18:1)  (cytosol)
   Genes: WP_012501824.1

65. Lysophospholipase L2 (2-acylglycerophosphoethanolamine, n-C14:1)
   2-Acyl-sn-glycero-3-phosphoethanolamine (n-C14:1) + H2O -> Sn-Glycero-3-phosphoethanolamine + H+ + Tetradecenoate (n-C14:1)  (cytosol)

66. Glycerophosphodiester phosphodiesterase (Glycerophosphoethanolamine), EC 3.1.4.46
   Sn-Glycero-3-phosphoethanolamine + H2O -> Ethanolamine + Glycerol 3-phosphate + H+  (cytosol)
   Genes: WP_012503208.1

67. Glycerol-3-phosphate acyltransferase (C12:0), EC 2.3.1.15
   Dodecanoyl-ACP (n-C12:0ACP) + Glycerol 3-phosphate -> 1-dodecanoyl-sn-glycerol 3-phosphate + Acyl carrier protein  (cytosol)
   Genes: WP_041466216.1

68. Glycerol-3-phosphate acyltransferase (C14:0), EC 2.3.1.15
   Glycerol 3-phosphate + Myristoyl-ACP (n-C14:0ACP) -> 1-tetradecanoyl-sn-glycerol 3-phosphate + Acyl carrier protein  (cytosol)
   Genes: WP_041466216.1

69. Glycerol-3-phosphate acyltransferase (C16:0), EC 2.3.1.15
   Glycerol 3-phosphate + Palmitoyl-ACP (n-C16:0ACP) -> 1-hexadecanoyl-sn-glycerol 3-phosphate + Acyl carrier protein  (cytosol)
   Genes: WP_041466216.1

70. Glycerol-3-phosphate acyltransferase (C16:1), EC 2.3.1.15
   Glycerol 3-phosphate + Cis-hexadec-9-enoyl-[acyl-carrier protein] (n-C16:1) -> 1-hexadec-9-enoyl-sn-glycerol 3-phosphate + Acyl carrier protein  (cytosol)
   Genes: WP_041466216.1

71. Glycerol-3-phosphate acyltransferase (C18:0), EC 2.3.1.15
   Glycerol 3-phosphate + Octadecanoyl-ACP (n-C18:0ACP) -> 1-octadecanoyl-sn-glycerol 3-phosphate + Acyl carrier protein  (cytosol)
   Genes: WP_041466216.1

72. Glycerol-3-phosphate acyltransferase (C18:1), EC 2.3.1.15
   Glycerol 3-phosphate + Cis-octadec-11-enoyl-[acyl-carrier protein] (n-C18:1) -> 1-octadec-11-enoyl-sn-glycerol 3-phosphate + Acyl carrier protein  (cytosol)
   Genes: WP_041466216.1

73. 1-octadec-7-enoyl-sn-glycerol 3-phosphate O-acyltransferase (n-C18:1), EC 2.3.1.51
   1-octadec-11-enoyl-sn-glycerol 3-phosphate + Cis-octadec-11-enoyl-[acyl-carrier protein] (n-C18:1) -> Acyl carrier protein + 1,2-dioctadec-11-enoyl-sn-glycerol 3-phosphate  (cytosol)
   Genes: WP_012503137.1

74. Glycerol-3-phosphate dehydrogenase (NAD), EC 1.1.1.94
   Glycerol 3-phosphate + NAD+ <-> Dihydroxyacetone phosphate + H+ + NADH  (cytosol)
   Genes: WP_041466371.1

75. Lysophospholipase L2 (2-acylglycerophosphoglycerol, n-C12:0)
   2-Acyl-sn-glycero-3-phosphoglycerol (n-C12:0) + H2O -> Dodecanoate (n-C12:0) + Glycerophosphoglycerol + H+  (cytosol)

76. Glycerophosphodiester phosphodiesterase (Glycerophosphoglycerol), EC 3.1.4.46
   Glycerophosphoglycerol + H2O -> Glycerol + Glycerol 3-phosphate + H+  (cytosol)
   Genes: WP_012503208.1

77. Lysophospholipase L2 (2-acylglycerophosphoglycerol, n-C14:0)
   2-Acyl-sn-glycero-3-phosphoglycerol (n-C14:0) + H2O -> Glycerophosphoglycerol + H+ + Tetradecanoate (n-C14:0)  (cytosol)

78. Lysophospholipase L2 (2-acylglycerophosphoglycerol, n-C16:0)
   2-Acyl-sn-glycero-3-phosphoglycerol (n-C16:0) + H2O -> Glycerophosphoglycerol + H+ + Hexadecanoate (n-C16:0)  (cytosol)

79. Lysophospholipase L2 (2-acylglycerophosphoglycerol, n-C16:1)
   2-Acyl-sn-glycero-3-phosphoglycerol (n-C16:1) + H2O -> Glycerophosphoglycerol + H+ + Hexadecenoate (n-C16:1)  (cytosol)

80. Lysophospholipase L2 (2-acylglycerophosphoglycerol, n-C18:0)
   2-Acyl-sn-glycero-3-phosphoglycerol (n-C18:0) + H2O -> Glycerophosphoglycerol + H+ + Octadecanoate (n-C18:0)  (cytosol)

81. Phosphatidate phosphatase (periplasmic, n-C16:1)
   H2O + 1,2-dihexadec-9-enoyl-sn-glycerol 3-phosphate -> 1,2-Diacyl-sn-glycerol (dihexadec-9-enoyl, n-C16:1) + Phosphate  (periplasm)

82. Phosphatidylglycerol phosphate phosphatase (periplasm, n-C14:0), EC 3.1.3.27
   H2O + Phosphatidylglycerophosphate (didodecanoyl, n-C12:0) -> Phosphatidylglycerol (didodecanoyl, n-C12:0) + Phosphate  (periplasm)
   Genes: WP_012502923.1

83. Cardiolipin synthase (periplasmic, n-C12:0)
   2 Phosphatidylglycerol (didodecanoyl, n-C12:0) <-> Cardiolipin (tetradodecanoyl, n-C12:0) + Glycerol  (periplasm)

84. Cardiolipin hydrolase (periplasm, n-C12:0)
   Cardiolipin (tetradodecanoyl, n-C12:0) + H2O -> H+ + 1,2-didodecanoyl-sn-glycerol 3-phosphate + Phosphatidylglycerol (didodecanoyl, n-C12:0)  (periplasm)

85. Phosphatidate phosphatase (periplasmic, n-C12:0)
   H2O + 1,2-didodecanoyl-sn-glycerol 3-phosphate -> 1,2-Diacyl-sn-glycerol (didodecanoyl, n-C12:0) + Phosphate  (periplasm)

86. Phospholipase A1 (phosphatidylglycerol, n-C12:0) (periplasm)
   H2O + Phosphatidylglycerol (didodecanoyl, n-C12:0) -> 2-Acyl-sn-glycero-3-phosphoglycerol (n-C12:0) + Dodecanoate (n-C12:0) + H+  (periplasm)

87. Cardiolipin synthase (periplasmic, n-C14:0)
   2 Phosphatidylglycerol (ditetradecanoyl, n-C14:0) <-> Cardiolipin (tetratetradecanoyl, n-C14:0) + Glycerol  (periplasm)

88. Cardiolipin hydrolase (periplasm, n-C14:0)
   Cardiolipin (tetratetradecanoyl, n-C14:0) + H2O -> H+ + 1,2-ditetradecanoyl-sn-glycerol 3-phosphate + Phosphatidylglycerol (ditetradecanoyl, n-C14:0)  (periplasm)

89. Phosphatidate phosphatase (periplasmic, n-C14:0)
   H2O + 1,2-ditetradecanoyl-sn-glycerol 3-phosphate -> 1,2-Diacyl-sn-glycerol (ditetradecanoyl, n-C14:0) + Phosphate  (periplasm)

90. Phospholipase A1 (phosphatidylglycerol, n-C14:0) (periplasm)
   H2O + Phosphatidylglycerol (ditetradecanoyl, n-C14:0) -> 2-Acyl-sn-glycero-3-phosphoglycerol (n-C14:0) + H+ + Tetradecanoate (n-C14:0)  (periplasm)

91. Cardiolipin synthase (periplasmic, n-C14:1)
   2 Phosphatidylglycerol (ditetradec-7-enoyl, n-C14:1) <-> Cardiolipin (tetratetradec-7-enoyl, n-C14:1) + Glycerol  (periplasm)

92. Cardiolipin hydrolase (periplasm, n-C14:1)
   Cardiolipin (tetratetradec-7-enoyl, n-C14:1) + H2O -> H+ + 1,2-ditetradec-7-enoyl-sn-glycerol 3-phosphate + Phosphatidylglycerol (ditetradec-7-enoyl, n-C14:1)  (periplasm)

93. Phosphatidate phosphatase (periplasmic, n-C14:1)
   H2O + 1,2-ditetradec-7-enoyl-sn-glycerol 3-phosphate -> 1,2-Diacyl-sn-glycerol (ditetradec-7-enoyl, n-C14:1) + Phosphate  (periplasm)

94. Cardiolipin synthase (periplasmic, n-C16:0)
   2 Phosphatidylglycerol (dihexadecanoyl, n-C16:0) <-> Cardiolipin (tetrahexadecanoyl, n-C16:0) + Glycerol  (periplasm)

95. Cardiolipin hydrolase (periplasm, n-C16:0)
   Cardiolipin (tetrahexadecanoyl, n-C16:0) + H2O -> H+ + 1,2-dihexadecanoyl-sn-glycerol 3-phosphate + Phosphatidylglycerol (dihexadecanoyl, n-C16:0)  (periplasm)

96. Phosphatidate phosphatase (periplasmic, n-C16:0), EC 3.1.3.4
   H2O + 1,2-dihexadecanoyl-sn-glycerol 3-phosphate -> 1,2-Diacyl-sn-glycerol (dihexadecanoyl, n-C16:0) + Phosphate  (periplasm)

97. Phospholipase A1 (phosphatidylglycerol, n-C16:0) (periplasm)
   H2O + Phosphatidylglycerol (dihexadecanoyl, n-C16:0) -> 2-Acyl-sn-glycero-3-phosphoglycerol (n-C16:0) + H+ + Hexadecanoate (n-C16:0)  (periplasm)

98. Cardiolipin synthase (periplasmic, n-C18:0)
   2 Phosphatidylglycerol (dioctadecanoyl, n-C18:0) <-> Cardiolipin (tetraoctadecanoyl, n-C18:0) + Glycerol  (periplasm)

99. Cardiolipin hydrolase (periplasm, n-C18:0)
   Cardiolipin (tetraoctadecanoyl, n-C18:0) + H2O -> H+ + 1,2-dioctadecanoyl-sn-glycerol 3-phosphate + Phosphatidylglycerol (dioctadecanoyl, n-C18:0)  (periplasm)

100. Phosphatidate phosphatase (periplasmic, n-C18:0)
   H2O + 1,2-dioctadecanoyl-sn-glycerol 3-phosphate -> 1,2-Diacyl-sn-glycerol (dioctadecanoyl, n-C18:0) + Phosphate  (periplasm)

101. Phospholipase A1 (phosphatidylglycerol, n-C18:0) (periplasm)
   H2O + Phosphatidylglycerol (dioctadecanoyl, n-C18:0) -> 2-Acyl-sn-glycero-3-phosphoglycerol (n-C18:0) + H+ + Octadecanoate (n-C18:0)  (periplasm)

102. Cardiolipin synthase (periplasmic, n-C18:1)
   2 Phosphatidylglycerol (dioctadec-11-enoyl, n-C18:1) <-> Cardiolipin (tetraoctadec-11-enoyl, n-C18:1) + Glycerol  (periplasm)

103. Cardiolipin hydrolase (periplasm, n-C18:1)
   Cardiolipin (tetraoctadec-11-enoyl, n-C18:1) + H2O -> H+ + 1,2-dioctadec-11-enoyl-sn-glycerol 3-phosphate + Phosphatidylglycerol (dioctadec-11-enoyl, n-C18:1)  (periplasm)

104. Phosphatidate phosphatase (periplasmic, n-C18:1)
   H2O + 1,2-dioctadec-11-enoyl-sn-glycerol 3-phosphate -> 1,2-Diacyl-sn-glycerol (dioctadec-11-enoyl, n-C18:1) + Phosphate  (periplasm)

105. Phosphatidylglycerol phosphate phosphatase (periplasm, n-C14:0)
   H2O + Phosphatidylglycerophosphate (ditetradecanoyl, n-C14:0) -> Phosphatidylglycerol (ditetradecanoyl, n-C14:0) + Phosphate  (periplasm)
   Genes: WP_012502923.1

106. Phosphatidylglycerol phosphate phosphatase (periplasm, n-C14:1)
   H2O + Phosphatidylglycerophosphate (ditetradec-7-enoyl, n-C14:1) -> Phosphatidylglycerol (ditetradec-7-enoyl, n-C14:1) + Phosphate  (periplasm)
   Genes: WP_012502923.1

107. Phosphatidylglycerol phosphate phosphatase (periplasm, n-C16:0), EC 3.1.3.27
   H2O + Phosphatidylglycerophosphate (dihexadecanoyl, n-C16:0) -> Phosphatidylglycerol (dihexadecanoyl, n-C16:0) + Phosphate  (periplasm)
   Genes: WP_012502923.1

108. Phosphatidylglycerol phosphate phosphatase (periplasm, n-C16:1), EC 3.1.3.27
   H2O + Phosphatidylglycerophosphate (dihexadec-9-enoyl, n-C16:1) -> Phosphatidylglycerol (dihexadec-9-enoyl, n-C16:1) + Phosphate  (periplasm)
   Genes: WP_012502923.1

109. Phospholipase A1 (phosphatidylglycerol, n-C16:1) (periplasm)
   H2O + Phosphatidylglycerol (dihexadec-9-enoyl, n-C16:1) -> 2-Acyl-sn-glycero-3-phosphoglycerol (n-C16:1) + H+ + Hexadecenoate (n-C16:1)  (periplasm)

110. Phosphatidylglycerol phosphate phosphatase (periplasm, n-C18:0), EC 3.1.3.27
   H2O + Phosphatidylglycerophosphate (dioctadecanoyl, n-C18:0) -> Phosphatidylglycerol (dioctadecanoyl, n-C18:0) + Phosphate  (periplasm)
   Genes: WP_012502923.1

111. Phosphatidylglycerol phosphate phosphatase (periplasm, n-C18:1), EC 3.1.3.27
   H2O + Phosphatidylglycerophosphate (dioctadec-11-enoyl, n-C18:1) -> Phosphatidylglycerol (dioctadec-11-enoyl, n-C18:1) + Phosphate  (periplasm)
   Genes: WP_012502923.1

112. Phospholipase A1 (phosphatidylethanolamine, n-C14:1) (periplasm)
   H2O + Phosphatidylethanolamine (ditetradec-7-enoyl, n-C14:1) -> 2-Acyl-sn-glycero-3-phosphoethanolamine (n-C14:1) + H+ + Tetradecenoate (n-C14:1)  (periplasm)

113. Phospholipase A2 (phosphatidylethanolamine, n-C12:0) (periplasm)
   H2O + Phosphatidylethanolamine (didodecanoyl, n-C12:0) -> 1-Acyl-sn-glycero-3-phosphoethanolamine (n-C12:0) + Dodecanoate (n-C12:0) + H+  (periplasm)

114. Lysophospholipase L1 (2-acylglycerophosphoethanolamine, n-C12:0) (periplasm)
   1-Acyl-sn-glycero-3-phosphoethanolamine (n-C12:0) + H2O -> Dodecanoate (n-C12:0) + Sn-Glycero-3-phosphoethanolamine + H+  (periplasm)

115. Phospholipase A2 (phosphatidylethanolamine, n-C14:0) (periplasm)
   H2O + Phosphatidylethanolamine (ditetradecanoyl, n-C14:0) -> 1-Acyl-sn-glycero-3-phosphoethanolamine (n-C14:0) + H+ + Tetradecanoate (n-C14:0)  (periplasm)

116. Lysophospholipase L1 (2-acylglycerophosphoethanolamine, n-C14:0) (periplasm)
   1-Acyl-sn-glycero-3-phosphoethanolamine (n-C14:0) + H2O -> Sn-Glycero-3-phosphoethanolamine + H+ + Tetradecanoate (n-C14:0)  (periplasm)

117. Phospholipase A2 (phosphatidylethanolamine, n-C16:0) (periplasm)
   H2O + Phosphatidylethanolamine (dihexadecanoyl, n-C16:0) -> 1-Acyl-sn-glycero-3-phosphoethanolamine (n-C16:0) + H+ + Hexadecanoate (n-C16:0)  (periplasm)

118. Lysophospholipase L1 (2-acylglycerophosphoethanolamine, n-C16:0) (periplasm)
   1-Acyl-sn-glycero-3-phosphoethanolamine (n-C16:0) + H2O -> Sn-Glycero-3-phosphoethanolamine + H+ + Hexadecanoate (n-C16:0)  (periplasm)

119. Phospholipase A2 (phosphatidylethanolamine, n-C18:0) (periplasm)
   H2O + Phosphatidylethanolamine (dioctadecanoyl, n-C18:0) -> 1-Acyl-sn-glycero-3-phosphoethanolamine (n-C18:0) + H+ + Octadecanoate (n-C18:0)  (periplasm)

120. Lysophospholipase L1 (2-acylglycerophosphoethanolamine, n-C18:0) (periplasm)
   1-Acyl-sn-glycero-3-phosphoethanolamine (n-C18:0) + H2O -> Sn-Glycero-3-phosphoethanolamine + H+ + Octadecanoate (n-C18:0)  (periplasm)

121. Phospholipase A2 (phosphatidylethanolamine, n-C18:1) (periplasm)
   H2O + Phosphatidylethanolamine (dioctadec-11-enoyl, n-C18:1) -> 1-Acyl-sn-glycero-3-phosphoethanolamine (n-C18:1) + H+ + Octadecenoate (n-C18:1)  (periplasm)

122. Lysophospholipase L1 (2-acylglycerophosphoethanolamine, n-C18:1) (periplasm)
   1-Acyl-sn-glycero-3-phosphoethanolamine (n-C18:1) + H2O -> Sn-Glycero-3-phosphoethanolamine + H+ + Octadecenoate (n-C18:1)  (periplasm)

123. Sulfite reductase
   5 H+ + 3 NADH + Sulfite -> 3 H2O + Hydrogen sulfide + 3 NAD+  (cytosol)